MapMan bin: Cell cycle organisation > DNA replication > preinitiation > MCM replicative DNA helicase complex > associated component ETG1
Species: Tarenaya hassleriana
Database: MapMan bin assignment (PLAZA 5.0)
Identifier: 13.2.1.2.7
Parent bin: Cell cycle organisation > DNA replication > preinitiation > MCM replicative DNA helicase complex

Genes assigned to this bin (2):
- THA.LOC104803295
- THA.LOC104812375
